Organism: Marchantia polymorpha
Source: MpolymorphaCyc enzyme list, placed on PMN pathways by enzyme name (computationally predicted pathway/genome database)

Reaction steps:
1. UDP-N-acetyl-α-D-glucosamine + a (3R)-3-hydroxytetradecanoyl-[acp] => UDP-3-O-[(3R)-3-hydroxymyristoyl]-N-acetyl-α-D-glucosamine + a soluble [acyl-carrier protein] (EC 2.3.1.129)
   enzyme: UDP-N-acetylglucosamine acyltransferase, encoded by Mapoly0014s0071
2. UDP-3-O-[(3R)-3-hydroxymyristoyl]-N-acetyl-α-D-glucosamine + H2O => UDP-3-O-[(3R)-3-hydroxymyristoyl]-α-D-glucosamine + acetate (EC 3.5.1.108)
   enzyme: UDP-3-O-acyl-N-acetylglucosamine deacetylase, encoded by Mapoly0012s0127
3. a (3R)-3-hydroxytetradecanoyl-[acp] + UDP-3-O-[(3R)-3-hydroxymyristoyl]-α-D-glucosamine => UDP-2-N,3-O-bis[(3R)-3-hydroxytetradecanoyl]-α-D-glucosamine + a soluble [acyl-carrier protein] + H+ (EC 2.3.1.191)
   enzyme: UDP-3-O-(3-hydroxymyristoyl)glucosamine N-acyltransferase, encoded by Mapoly0013s0096
4. H2O + UDP-2-N,3-O-bis[(3R)-3-hydroxytetradecanoyl]-α-D-glucosamine => 2 H+ + lipid X (E. coli) + UMP (EC 3.6.1.54)
   no enzyme is linked to this step in the database
5. lipid X (E. coli) + UDP-2-N,3-O-bis[(3R)-3-hydroxytetradecanoyl]-α-D-glucosamine => lipid A disaccharide (E. coli) + UDP + H+ (EC 2.4.1.182)
   enzyme: lipid A disaccharide synthase, encoded by Mapoly0062s0088, Mapoly0007s0032
6. lipid A disaccharide (E. coli) + ATP => lipid IVA (E. coli) + ADP + H+ (EC 2.7.1.130)
   enzyme: tetraacyldisaccharide 4'-kinase, encoded by Mapoly0002s0307

Genes (6): Mapoly0014s0071, Mapoly0012s0127, Mapoly0013s0096, Mapoly0062s0088, Mapoly0007s0032, Mapoly0002s0307

The pathway described above is: lipid IVA biosynthesis

Identifier: NAGLIPASYN-PWY
Synonyms: lipid-A-precursor biosynthesis (E. coli)
Pathway class: Lipid IVA Biosynthesis
Linked pathways: UDP-N-acetyl-α-D-glucosamine -> UDP-N-acetyl-D-glucosamine biosynthesis I; lipid IVA (E. coli) -> Kdo transfer to lipid IVA I; a (3R)-3-hydroxytetradecanoyl-[acp] -> palmitate biosynthesis II (bacteria and plants)
Evidence in the reference record: experimental

Summary (from the reference record of this pathway):
Lipid A is a major cell envelop component of Gram-negative bacteria. There is no evidence of existence of lipid A in plants. However many gene homologous of the pathway have been identified from the Arabidopsis genome. It suggests that plants may use a similar pathway in synthesizing structural-similar compounds.
